One subsystem of AGORA2 Shigella sonnei 3226 85, a genome-scale metabolic model of Shigella sonnei 3226 85, version 2.01: 33 reactions and 44 genes.

1. 6-phospho-beta-glucosidase, EC 3.2.1.86
   H2O + Salicin 6-phosphate => 2-(Hydroxymethyl)phenol + D-Glucose 6-phosphate  (cytosol)
   Genes: Shigella_sonnei_3226_85__.RAST.CDS.4978 or Shigella_sonnei_3226_85__.RAST.CDS.2319 or Shigella_sonnei_3226_85__.RAST.CDS.4023 or Shigella_sonnei_3226_85__.RAST.CDS.2322 or Shigella_sonnei_3226_85__.RAST.CDS.4980

2. alpha-D-Glucose 6-phosphate ketol-isomerase, EC 5.3.1.9
   D-Glucose 6-phosphate <=> beta-D-glucose 6-phosphate  (cytosol)
   Genes: Shigella_sonnei_3226_85__.RAST.CDS.5238

3. beta-D-Glucose 6-phosphate ketol-isomerase, EC 5.3.1.9
   beta-D-glucose 6-phosphate <=> D-Fructose 6-phosphate  (cytosol)
   Genes: Shigella_sonnei_3226_85__.RAST.CDS.5238

4. Phosphofructokinase, EC 2.7.1.11
   ATP + D-Fructose 6-phosphate => ADP + D-Fructose 1,6-bisphosphate + H+  (cytosol)
   Genes: Shigella_sonnei_3226_85__.RAST.CDS.2051 or Shigella_sonnei_3226_85__.RAST.CDS.5178

5. Fructose-Bisphosphate Aldolase, EC 4.1.2.13
   D-Fructose 1,6-bisphosphate <=> Dihydroxyacetone phosphate + Glyceraldehyde 3-phosphate  (cytosol)
   Genes: Shigella_sonnei_3226_85__.RAST.CDS.4049 or Shigella_sonnei_3226_85__.RAST.CDS.2955

6. Triose-Phosphate Isomerase, EC 5.3.1.1
   Dihydroxyacetone phosphate <=> Glyceraldehyde 3-phosphate  (cytosol)
   Genes: Shigella_sonnei_3226_85__.RAST.CDS.5181

7. Glyceraldehyde-3-Phosphate Dehydrogenase, EC 1.2.1.12, 1.2.1.59
   Glyceraldehyde 3-phosphate + NAD+ + phosphate <=> 3-Phospho-D-glyceroyl phosphate + H+ + NADH  (cytosol)
   Genes: Shigella_sonnei_3226_85__.RAST.CDS.2475 or Shigella_sonnei_3226_85__.RAST.CDS.1993

8. Acylphosphatase, EC 3.6.1.7
   3-Phospho-D-glyceroyl phosphate + H2O => 3-Phospho-D-glycerate + H+ + phosphate  (cytosol)
   Genes: Shigella_sonnei_3226_85__.RAST.CDS.1545

9. Phosphoglycerate Kinase, EC 2.7.2.3
   3-Phospho-D-glycerate + ATP <=> 3-Phospho-D-glyceroyl phosphate + ADP  (cytosol)
   Genes: Shigella_sonnei_3226_85__.RAST.CDS.4050

10. Phosphoglycerate Mutase, EC 5.4.2.1, 5.4.2.11, 5.4.2.12
   D-Glycerate 2-phosphate <=> 3-Phospho-D-glycerate  (cytosol)
   Genes: (Shigella_sonnei_3226_85__.RAST.CDS.350 or Shigella_sonnei_3226_85__.RAST.CDS.1215) or Shigella_sonnei_3226_85__.RAST.CDS.4863

11. Fructose-Bisphosphatase, EC 3.1.3.11
   D-Fructose 1,6-bisphosphate + H2O => D-Fructose 6-phosphate + phosphate  (cytosol)
   Genes: Shigella_sonnei_3226_85__.RAST.CDS.5187 or Shigella_sonnei_3226_85__.RAST.CDS.136

12. Glucose-6-Phosphate Isomerase, EC 5.3.1.9
   D-Glucose 6-phosphate <=> D-Fructose 6-phosphate  (cytosol)
   Genes: Shigella_sonnei_3226_85__.RAST.CDS.5238

13. phosphoglucomutase, EC 5.4.2.2
   beta D-Glucose 1-phosphate <=> beta-D-glucose 6-phosphate  (cytosol)
   Genes: Shigella_sonnei_3226_85__.RAST.CDS.2594

14. Phosphoglucomutase, EC 5.4.2.2, 5.4.2.5, 5.4.2.8
   D-Glucose 1-phosphate <=> D-Glucose 6-phosphate  (cytosol)
   Genes: Shigella_sonnei_3226_85__.RAST.CDS.1149

15. Salicin 6 phosphate glucohydrolase, EC 3.2.1.86
   H2O + Salicin 6-phosphate => 2-(Hydroxymethyl)phenol + beta-D-glucose 6-phosphate  (cytosol)
   Genes: Shigella_sonnei_3226_85__.RAST.CDS.3811 or (Shigella_sonnei_3226_85__.RAST.CDS.4023 or Shigella_sonnei_3226_85__.RAST.CDS.2322 or Shigella_sonnei_3226_85__.RAST.CDS.4980 or Shigella_sonnei_3226_85__.RAST.CDS.4978 or Shigella_sonnei_3226_85__.RAST.CDS.2319)

16. Arbutin 6-phosphate glucohydrolase, EC 3.2.1.86
   Arbutin 6-phosphate + H2O => D-Glucose 6-phosphate + Hydroquinone  (cytosol)
   Genes: Shigella_sonnei_3226_85__.RAST.CDS.2319 or Shigella_sonnei_3226_85__.RAST.CDS.4978 or Shigella_sonnei_3226_85__.RAST.CDS.4980 or Shigella_sonnei_3226_85__.RAST.CDS.4023 or Shigella_sonnei_3226_85__.RAST.CDS.2322

17. Arbutin 6-phosphate glucohydrolase, EC 3.2.1.86
   Arbutin 6-phosphate + H2O => beta-D-glucose 6-phosphate + Hydroquinone  (cytosol)
   Genes: Shigella_sonnei_3226_85__.RAST.CDS.3811 or (Shigella_sonnei_3226_85__.RAST.CDS.4978 or Shigella_sonnei_3226_85__.RAST.CDS.2319 or Shigella_sonnei_3226_85__.RAST.CDS.4023 or Shigella_sonnei_3226_85__.RAST.CDS.2322 or Shigella_sonnei_3226_85__.RAST.CDS.4980)

18. Acetyl Coenzyme A Synthetase, EC 6.2.1.1
   Acetate + ATP + CoA => Acetyl-CoA + AMP + Diphosphate  (cytosol)
   Genes: Shigella_sonnei_3226_85__.RAST.CDS.5297

19. pyruvate dehydrogenase (dihydrolipoamide) reversible, EC 2.3.1.12
   S-Acetyldihydrolipoamide + CoA <=> Acetyl-CoA + dihydrolipoamide  (cytosol)
   Genes: Shigella_sonnei_3226_85__.RAST.CDS.482

20. pyruvate dehydrogenase (dihydrolipoamide dehydrogenase), EC 1.8.1.4
   dihydrolipoamide + NAD+ => H+ + lipoamide + NADH  (cytosol)
   Genes: Shigella_sonnei_3226_85__.RAST.CDS.483 or Shigella_sonnei_3226_85__.RAST.CDS.483 or (Shigella_sonnei_3226_85__.RAST.CDS.728 or Shigella_sonnei_3226_85__.RAST.CDS.727)

21. alcohol dehydrogenase (ethanol), EC 1.1.1.1, 1.1.1.71
   Ethanol + NAD+ <=> Acetaldehyde + H+ + NADH  (cytosol)
   Genes: Shigella_sonnei_3226_85__.RAST.CDS.181 or Shigella_sonnei_3226_85__.RAST.CDS.2389 or Shigella_sonnei_3226_85__.RAST.CDS.5137 or Shigella_sonnei_3226_85__.RAST.CDS.2740 or Shigella_sonnei_3226_85__.RAST.CDS.750

22. 6-phospho-beta-glucosidase, EC 3.2.1.86
   6-Phospho-beta-D-glucosyl-(1,4)-D-glucose + H2O => D-Glucose 6-phosphate + D-glucose  (cytosol)
   Genes: Shigella_sonnei_3226_85__.RAST.CDS.2319 or Shigella_sonnei_3226_85__.RAST.CDS.4978 or Shigella_sonnei_3226_85__.RAST.CDS.4980 or Shigella_sonnei_3226_85__.RAST.CDS.2322 or Shigella_sonnei_3226_85__.RAST.CDS.4023

23. aldose 1-epimerase (glucose), reversible, EC 5.1.3.3
   beta D-glucose <=> D-glucose  (cytosol)
   Genes: Shigella_sonnei_3226_85__.RAST.CDS.1216 or Shigella_sonnei_3226_85__.RAST.CDS.5140

24. Hexokinase (D-Glucose:ATP), EC 2.7.1.1, 2.7.1.2
   ATP + D-glucose => ADP + D-Glucose 6-phosphate + H+  (cytosol)
   Genes: Shigella_sonnei_3226_85__.RAST.CDS.3411

25. Enolase, EC 4.2.1.11
   D-Glycerate 2-phosphate <=> H2O + Phosphoenolpyruvate  (cytosol)
   Genes: Shigella_sonnei_3226_85__.RAST.CDS.3894

26. Pyruvate Kinase, EC 2.7.1.40
   ADP + H+ + Phosphoenolpyruvate => ATP + Pyruvate  (cytosol)
   Genes: Shigella_sonnei_3226_85__.RAST.CDS.2173 or Shigella_sonnei_3226_85__.RAST.CDS.1887

27. L-Lactate Dehydrogenase, EC 1.1.1.27
   L-lactate + NAD+ <=> H+ + NADH + Pyruvate  (cytosol)
   Genes: Shigella_sonnei_3226_85__.RAST.CDS.4870

28. phosphoenolpyruvate synthase, EC 2.7.9.2
   ATP + H2O + Pyruvate => AMP + 2 H+ + Phosphoenolpyruvate + phosphate  (cytosol)
   Genes: Shigella_sonnei_3226_85__.RAST.CDS.2135

29. fructose-1-phosphate kinase, EC 2.7.1.56
   ATP + D-Fructose 1-phosphate => ADP + D-Fructose 1,6-bisphosphate + H+  (cytosol)
   Genes: Shigella_sonnei_3226_85__.RAST.CDS.3044 and unknown gene

30. Glucose-1-phosphatase, irreversible
   D-Glucose 1-phosphate + H2O => D-glucose + phosphate  (cytosol)
   Genes: Shigella_sonnei_3226_85__.RAST.CDS.1588

31. glucose-1-phosphate adenylyltransferase, EC 2.7.7.27
   ATP + D-Glucose 1-phosphate + H+ => ADP alpha-D-glucoside(2-) + Diphosphate  (cytosol)
   Genes: unknown gene and Shigella_sonnei_3226_85__.RAST.CDS.4713

32. ATPD-glucose 6-phosphotransferase, EC 2.7.1.1
   ATP + beta D-glucose => ADP + beta-D-glucose 6-phosphate + H+  (cytosol)
   Genes: Shigella_sonnei_3226_85__.RAST.CDS.3411

33. Phosphofructokinase, EC 2.7.1.11
   ATP + D-Tagatose 6-phosphate => ADP + H+ + D-Tagatose 1,6-biphosphate  (cytosol)
   Genes: (Shigella_sonnei_3226_85__.RAST.CDS.3044 and unknown gene) or Shigella_sonnei_3226_85__.RAST.CDS.5178

Genes: Shigella_sonnei_3226_85__.RAST.CDS.4978, Shigella_sonnei_3226_85__.RAST.CDS.2319, Shigella_sonnei_3226_85__.RAST.CDS.4023, Shigella_sonnei_3226_85__.RAST.CDS.2322, Shigella_sonnei_3226_85__.RAST.CDS.4980, Shigella_sonnei_3226_85__.RAST.CDS.3811, Shigella_sonnei_3226_85__.RAST.CDS.5297, Shigella_sonnei_3226_85__.RAST.CDS.1545, Shigella_sonnei_3226_85__.RAST.CDS.181, Shigella_sonnei_3226_85__.RAST.CDS.2389, Shigella_sonnei_3226_85__.RAST.CDS.5137, Shigella_sonnei_3226_85__.RAST.CDS.2740, Shigella_sonnei_3226_85__.RAST.CDS.750, Shigella_sonnei_3226_85__.RAST.CDS.3894, Shigella_sonnei_3226_85__.RAST.CDS.4049, Shigella_sonnei_3226_85__.RAST.CDS.2955, Shigella_sonnei_3226_85__.RAST.CDS.5187, Shigella_sonnei_3226_85__.RAST.CDS.136, Shigella_sonnei_3226_85__.RAST.CDS.3044, Shigella_sonnei_3226_85__.RAST.CDS.1588, Shigella_sonnei_3226_85__.RAST.CDS.5238, Shigella_sonnei_3226_85__.RAST.CDS.1216, Shigella_sonnei_3226_85__.RAST.CDS.5140, Shigella_sonnei_3226_85__.RAST.CDS.2475, Shigella_sonnei_3226_85__.RAST.CDS.1993, Shigella_sonnei_3226_85__.RAST.CDS.4713, Shigella_sonnei_3226_85__.RAST.CDS.3411, Shigella_sonnei_3226_85__.RAST.CDS.4870, Shigella_sonnei_3226_85__.RAST.CDS.482, Shigella_sonnei_3226_85__.RAST.CDS.483, Shigella_sonnei_3226_85__.RAST.CDS.728, Shigella_sonnei_3226_85__.RAST.CDS.727, Shigella_sonnei_3226_85__.RAST.CDS.2051, Shigella_sonnei_3226_85__.RAST.CDS.5178, Shigella_sonnei_3226_85__.RAST.CDS.4050, Shigella_sonnei_3226_85__.RAST.CDS.350, Shigella_sonnei_3226_85__.RAST.CDS.1215, Shigella_sonnei_3226_85__.RAST.CDS.4863, Shigella_sonnei_3226_85__.RAST.CDS.1149, Shigella_sonnei_3226_85__.RAST.CDS.2594, Shigella_sonnei_3226_85__.RAST.CDS.2135, Shigella_sonnei_3226_85__.RAST.CDS.2173, Shigella_sonnei_3226_85__.RAST.CDS.1887, Shigella_sonnei_3226_85__.RAST.CDS.5181

Subsystem: Glycolysis/gluconeogenesis